Organism: Microstroma glucosiphilum. Proteins placed by automatic annotation (unreviewed entries).

Sub-pathway: (R)-lactate from methylglyoxal
Step 2 of 2: hydroxyacylglutathione hydrolase (EC 3.1.2.6). Genes: BCV69DRAFT_283598 (A0A316U498)
  an S-(2-hydroxyacyl)glutathione + H2O = a 2-hydroxy carboxylate + glutathione + H(+) [RHEA:21864]

Not placed at a step:
Other members. Genes: BCV69DRAFT_282285 (A0A316UEN4)

Pathway: methylglyoxal degradation (secondary metabolite metabolism) in Microstroma glucosiphilum.
